CTP biosynthesis via de novo pathway in Anaeroplasma bactoclasticum

Class: Pyrimidine metabolism. Proteins placed by automatic annotation (unreviewed entries).

Sub-pathway: UDP from UMP (UMPK route)
Step 1 of 1: UMP kinase (EC 2.7.4.22). Genes: pyrH (EI71_00076, A0A397S299)
  UMP + ATP = UDP + ADP [RHEA:24400]

Sub-pathway: CTP from UDP
Step 2 of 2: CTP synthase (glutamine hydrolyzing) (EC 6.3.4.2). Genes: pyrG (EI71_00108, A0A397S3M2)
  UTP + L-glutamine + ATP + H2O = CTP + L-glutamate + ADP + phosphate + 2 H(+) [RHEA:26426]
  L-glutamine + H2O = L-glutamate + NH4(+) [RHEA:15889]
  UTP + NH4(+) + ATP = CTP + ADP + phosphate + 2 H(+) [RHEA:16597]
